A KEGG organism pathway
Organism: Lactococcus protaetiae (Prokaryotes > Bacteria > Bacilli > Lactococcus)
The steps and any description are KEGG's general ones. This genome's genes are matched to them by orthology.

Reaction sequence 1
1) alpha-D-Glucose => alpha-D-Glucose 6-phosphate. ATP + alpha-D-Glucose <=> ADP + alpha-D-Glucose 6-phosphate (R01786, EC 2.7.1.2). Catalysed by glucokinase: FLP15_00695.
2) alpha-D-Glucose 6-phosphate <=> D-Fructose 6-phosphate (R13199, EC 5.3.1.9). Catalysed by glucose-6-phosphate isomerase: FLP15_01510.
3) D-Fructose 6-phosphate => D-Fructose 1,6-bisphosphate. ATP + D-Fructose 6-phosphate <=> ADP + D-Fructose 1,6-bisphosphate (R00756, EC 2.7.1.11). Catalysed by 6-phosphofructokinase 1: pfkA (FLP15_08180).
4) D-Fructose 1,6-bisphosphate <=> Glycerone phosphate + D-Glyceraldehyde 3-phosphate (R01068, EC 4.1.2.13). Catalysed by fructose-bisphosphate aldolase, class II: FLP15_00095, FLP15_09420.
5) Glycerone phosphate <=> D-Glyceraldehyde 3-phosphate. D-Glyceraldehyde 3-phosphate <=> Glycerone phosphate (R01015, EC 5.3.1.1). Catalysed by triosephosphate isomerase (TIM): FLP15_09215.
6) D-Glyceraldehyde 3-phosphate <=> 3-Phospho-D-glyceroyl phosphate. D-Glyceraldehyde 3-phosphate + Orthophosphate + NAD+ <=> 3-Phospho-D-glyceroyl phosphate + NADH + H+ (R01061, EC 1.2.1.12). Catalysed by glyceraldehyde 3-phosphate dehydrogenase (phosphorylating): gap (FLP15_02300), gap (FLP15_05425).
7) 3-Phospho-D-glyceroyl phosphate <=> 3-Phospho-D-glycerate. ATP + 3-Phospho-D-glycerate <=> ADP + 3-Phospho-D-glyceroyl phosphate (R01512, EC 2.7.2.3). Catalysed by phosphoglycerate kinase: FLP15_04105.
8) 3-Phospho-D-glycerate <=> 2-Phospho-D-glycerate. 2-Phospho-D-glycerate <=> 3-Phospho-D-glycerate (R01518, EC 5.4.2.11). Catalysed by 2,3-bisphosphoglycerate-dependent phosphoglycerate mutase: FLP15_04555, FLP15_07500.
9) 2-Phospho-D-glycerate <=> Phosphoenolpyruvate. 2-Phospho-D-glycerate <=> Phosphoenolpyruvate + H2O (R00658, EC 4.2.1.11). Catalysed by enolase 1/2/3: FLP15_06130, FLP15_08640.
10) Phosphoenolpyruvate => Pyruvate. ATP + Pyruvate <=> ADP + Phosphoenolpyruvate (R00200, EC 2.7.1.40). Catalysed by pyruvate kinase: pyk (FLP15_08185).

Reaction sequence 2
1) Pyruvate + Thiamin diphosphate => 2-(alpha-Hydroxyethyl)thiamine diphosphate. Pyruvate + Thiamin diphosphate <=> 2-(alpha-Hydroxyethyl)thiamine diphosphate + CO2 (R00014, EC 1.2.4.1). Catalysed by pyruvate dehydrogenase E1 component subunit alpha: FLP15_02710; pyruvate dehydrogenase E1 component subunit beta: FLP15_02705.
2) 2-(alpha-Hydroxyethyl)thiamine diphosphate + Enzyme N6-(lipoyl)lysine <=> [Dihydrolipoyllysine-residue acetyltransferase] S-acetyldihydrolipoyllysine + Thiamin diphosphate (R03270, EC 1.2.4.1). Catalysed by pyruvate dehydrogenase E1 component subunit alpha: FLP15_02710; pyruvate dehydrogenase E1 component subunit beta: FLP15_02705.
3) [Dihydrolipoyllysine-residue acetyltransferase] S-acetyldihydrolipoyllysine <=> Acetyl-CoA + Enzyme N6-(dihydrolipoyl)lysine. Acetyl-CoA + Enzyme N6-(dihydrolipoyl)lysine <=> CoA + [Dihydrolipoyllysine-residue acetyltransferase] S-acetyldihydrolipoyllysine (R02569, EC 2.3.1.12). Catalysed by pyruvate dehydrogenase E2 component (dihydrolipoyllysine-residue acetyltransferase): FLP15_02700.
* Alternative to steps 1-3: Pyruvate => Acetyl-CoA. Pyruvate + CoA + NAD+ <=> Acetyl-CoA + CO2 + NADH + H+ (R00209, EC 1.2.1.104). Catalysed by pyruvate dehydrogenase E1 component subunit alpha: FLP15_02710; pyruvate dehydrogenase E1 component subunit beta: FLP15_02705; dihydrolipoyl dehydrogenase: lpdA (FLP15_02695); pyruvate dehydrogenase E2 component (dihydrolipoyllysine-residue acetyltransferase): FLP15_02700. Alternatively: 2 Reduced ferredoxin + Acetyl-CoA + CO2 + 2 H+ <=> 2 Oxidized ferredoxin + Pyruvate + CoA (R01196, EC 1.2.7.1). Catalysed by pyruvate-ferredoxin/flavodoxin oxidoreductase: nifJ (FLP15_05020). Alternatively: Pyruvate + CoA + Oxidized flavodoxin <=> Acetyl-CoA + CO2 + Reduced flavodoxin (R10866, EC 1.2.8.1). Catalysed by pyruvate-ferredoxin/flavodoxin oxidoreductase: nifJ.
4) Enzyme N6-(dihydrolipoyl)lysine <=> Enzyme N6-(lipoyl)lysine. Enzyme N6-(dihydrolipoyl)lysine + NAD+ <=> Enzyme N6-(lipoyl)lysine + NADH + H+ (R07618, EC 1.8.1.4). Catalysed by dihydrolipoyl dehydrogenase: lpdA.

Further reactions
* D-Fructose 1,6-bisphosphate => D-Fructose 6-phosphate. D-Fructose 1,6-bisphosphate + H2O <=> D-Fructose 6-phosphate + Orthophosphate (R00762, EC 3.1.3.11). Catalysed by fructose-1,6-bisphosphatase III: FLP15_04115.
* alpha-D-Glucose <=> beta-D-Glucose (R01602, EC 5.1.3.3). Catalysed by aldose 1-epimerase: FLP15_00505, FLP15_07990.
* beta-D-Glucose => beta-D-Glucose 6-phosphate. ATP + beta-D-Glucose <=> ADP + beta-D-Glucose 6-phosphate (R01600, EC 2.7.1.2). Catalysed by glucokinase: FLP15_00695.
* alpha-D-Glucose 6-phosphate <=> beta-D-Glucose 6-phosphate (R02739, EC 5.3.1.9). Catalysed by glucose-6-phosphate isomerase: FLP15_01510.
* alpha-D-Glucose 6-phosphate <=> beta-D-Fructose 6-phosphate (R02740, EC 5.3.1.9). Catalysed by glucose-6-phosphate isomerase: FLP15_01510.
* (S)-Lactate <=> Pyruvate. (S)-Lactate + NAD+ <=> Pyruvate + NADH + H+ (R00703, EC 1.1.1.27). Catalysed by L-lactate dehydrogenase: FLP15_08190.
* Ethanol <=> Acetaldehyde. Ethanol + NAD+ <=> Acetaldehyde + NADH + H+ (R00754, EC 1.1.1.1). Catalysed by acetaldehyde dehydrogenase / alcohol dehydrogenase: adhE (FLP15_01430).
* D-Glucose 1-phosphate => alpha-D-Glucose. D-Glucose 1-phosphate + H2O <=> alpha-D-Glucose + Orthophosphate (R00947, EC 3.1.3.10). Catalysed by glucose-1-phosphatase: FLP15_03220.
* D-Glucose => alpha-D-Glucose 6-phosphate. Protein N(pi)-phospho-L-histidine + D-Glucose <=> Protein histidine + alpha-D-Glucose 6-phosphate (R02738, EC 2.7.1.199). Catalysed by sugar PTS system EIIA component: FLP15_05045.
* Salicin => Salicin 6-phosphate. Protein N(pi)-phospho-L-histidine + Salicin <=> Protein histidine + Salicin 6-phosphate (R04394, EC 2.7.1.-). Catalysed by sugar PTS system EIIA component: FLP15_05045.
* Salicin 6-phosphate => beta-D-Glucose 6-phosphate. Salicin 6-phosphate + H2O <=> Salicyl alcohol + beta-D-Glucose 6-phosphate (R05134, EC 3.2.1.86). Catalysed by 6-phospho-beta-glucosidase: FLP15_03655, FLP15_04985, FLP15_07400, FLP15_07580, FLP15_10775, FLP15_11005, ascB (FLP15_11365).
* Arbutin => Arbutin 6-phosphate. Protein N(pi)-phospho-L-histidine + Arbutin <=> Protein histidine + Arbutin 6-phosphate (R05132, EC 2.7.1.-). Catalysed by sugar PTS system EIIA component: FLP15_05045.
* Arbutin 6-phosphate => beta-D-Glucose 6-phosphate. Arbutin 6-phosphate + H2O <=> Hydroquinone + beta-D-Glucose 6-phosphate (R05133, EC 3.2.1.86). Catalysed by 6-phospho-beta-glucosidase: FLP15_03655, FLP15_04985, FLP15_07400, FLP15_07580, FLP15_10775, FLP15_11005, ascB.

Name of this pathway: Glycolysis / Gluconeogenesis - Lactococcus protaetiae
KEGG pathway lack00010
Class: Metabolism > Carbohydrate metabolism

Modules complete in this genome
* Glycolysis, core module involving three-carbon compounds (M00002)
* Glycolysis (Embden-Meyerhof pathway), glucose => pyruvate (M00001)
* Pyruvate oxidation, pyruvate => acetyl-CoA (M00307)
